MapMan bin: Protein biosynthesis > ribosome biogenesis > rRNA biosynthesis > rRNA transcription > rDNA transcriptional regulator (MAS2)
Species: Brachypodium distachyon
Database: MapMan bin assignment (PLAZA 5.0)
Identifier: 17.1.1.1.3
Parent bin: Protein biosynthesis > ribosome biogenesis > rRNA biosynthesis > rRNA transcription

Genes assigned to this bin (2):
- Bradi3g38240
- LOC100845029 (NF-kappa-B-activating protein)
